L-histidine biosynthesis in Methanococcus vannielii SB

Class: Amino-acid biosynthesis. Proteins placed by automatic annotation (unreviewed entries).

Sub-pathway: L-histidine from 5-phospho-alpha-D-ribose 1-diphosphate
Step 1 of 9: ATP phosphoribosyltransferase (EC 2.4.2.17). Genes: hisG (Mevan_0242, A6UNS9)
  1-(5-phospho-beta-D-ribosyl)-ATP + diphosphate = 5-phospho-alpha-D-ribose 1-diphosphate + ATP [RHEA:18473]
Step 5 of 9: imidazole glycerol-phosphate synthase (EC 4.3.2.10); glutaminase (EC 3.5.1.2). Genes: hisH (Mevan_1269, A6URP4)
  5-[(5-phospho-1-deoxy-D-ribulos-1-ylimino)methylamino]-1-(5-phospho-beta-D-ribosyl)imidazole-4-carboxamide + L-glutamine = D-erythro-1-(imidazol-4-yl)glycerol 3-phosphate + 5-amino-1-(5-phospho-beta-D-ribosyl)imidazole-4-carboxamide + L-glutamate + H(+) [RHEA:24793]
  L-glutamine + H2O = L-glutamate + NH4(+) [RHEA:15889]
Step 9 of 9: histidinol dehydrogenase (EC 1.1.1.23). Genes: hisD (Mevan_0291, A6UNX8)
  L-histidinol + 2 NAD(+) + H2O = L-histidine + 2 NADH + 3 H(+) [RHEA:20641]
